L-arabinan degradation in Rhizoctonia solani

Class: Glycan metabolism. Proteins placed by automatic annotation (unreviewed entries).

Other members. Genes: RSOLAG22IIIB_03011 (A0A0K6FMC5), RSOLAG22IIIB_03069 (A0A0K6FME9), abfA (RSOLAG22IIIB_07867, A0A0K6FQ32), abnA (RSOLAG22IIIB_14077, A0A0K6FU84), RSOLAG22IIIB_04989 (A0A0K6G2Q7), abnA (RSOLAG22IIIB_01473, A0A0K6G5S7), abnA (RSOLAG22IIIB_01474, A0A0K6G5T3), abnA (RSOLAG22IIIB_05718, A0A0K6G862), abfA (RSOLAG22IIIB_06256, A0A0K6GCQ9)
